A KEGG organism pathway
Organism: Mus caroli (Ryukyu mouse) (Eukaryotes > Animals > Mammals > Rodents)
Projected from a reference pathway through KEGG orthologs, so not all of it need apply to this organism.

## Interactions and regulation (reference wiring, genes placed by orthology)
* Key: -> activation, -| inhibition, => induced expression, =| repressed expression, --- binding, -+- dissociation, ..> indirect effect, -/- lost interaction, ... state change.
* Agt -> Agtr1/110307911 [AGTR1]
* Agtr1/110307911 [AGTR1] -> Gna11/110285306 [GNAQ]
* Gna11/110285306 [GNAQ] -> Plcb3 group (Plcb3, Plcb2, Plcb4, Plcb1)
* Plcb3 group -> D-myo-Inositol 1,4,5-trisphosphate; Diacylglycerol
* Plcb3 group -| Kcnk3/Kcnk9 (indirect effect)
* D-myo-Inositol 1,4,5-trisphosphate -> Itpr1/Itpr2/Itpr3
* Diacylglycerol -> Prkca group (Prkca, Prkcb, Prkcg, Prkce)
* Prkca group ..> Prkd3/Prkd2/Prkd1 (phosphorylation)
* Prkd3/Prkd2/Prkd1 -> the complex of Atf1 + Creb1 group (Creb1, Atf2, Atf4, Creb3l1, Creb3l4, Creb3, Creb3l2, Creb3l3, Creb5, Atf6b) (phosphorylation)
* Calcium cation -> Calm3 group (Calm3, Calml4, Calm1, Calml3, Calm2, 110286582 [CALM], 110286675 [CALM], 110294847 [CALM], 110308601 [CALM])
* Calm3 group -> Camk1d group (Camk1d, Camk1, Camk1g, Camk2a, Camk2d, Camk2b, Camk2g, Camk4)
* Camk1d group -> the complex of Atf1 + Creb1 group (phosphorylation)
* Nr4a2 => Star
* Nr4a1 => Star
* Creb1 group => Star
* Pomc is linked to Mc2r (relation type not given)
* Mc2r -> Gnas/110308334 [GNAS]
* Gnas/110308334 [GNAS] -> Adcy1 group (Adcy1, Adcy2, Adcy3, Adcy4, Adcy5, Adcy6, Adcy7, Adcy8, Adcy9)
* Adcy1 group -> 3',5'-Cyclic AMP
* 3',5'-Cyclic AMP -> Prkacb/Prkaca
* Prkacb/Prkaca -> the complex of Atf1 + Creb1 group (phosphorylation)
* Nppa -> Npr1
* Npr1 -> 3',5'-Cyclic GMP
* 3',5'-Cyclic GMP -> Pde2a

## Genes
* 110291371: LOW QUALITY PROTEIN: 3 beta-hydroxysteroid dehydrogenase/Delta 5-->4-isomerase type 1-like [K00070; EC 1.1.1.145, 5.3.3.1]
* 110291888: LOW QUALITY PROTEIN: 3 beta-hydroxysteroid dehydrogenase/Delta 5-->4-isomerase type 2-like [K00070; EC 1.1.1.145, 5.3.3.1]
* Cyp11a1 (110301893): cholesterol monooxygenase (side-chain-cleaving) [K00498; EC 1.14.15.6]
* Cyp21a2 (110312588): steroid 21-monooxygenase [K00513; EC 1.14.14.16]
* Atp1a1 (110290752): sodium/potassium-transporting ATPase subunit alpha-1 [K01539; EC 7.2.2.13]
* 110291780: sodium/potassium-transporting ATPase subunit alpha-4 [K01539; EC 7.2.2.13]
* 110296540: sodium/potassium-transporting ATPase subunit alpha-2 [K01539; EC 7.2.2.13]
* Atp1a3 (110297290): sodium/potassium-transporting ATPase subunit alpha-3 isoform X1 [K01539; EC 7.2.2.13]
* Atp1b4 (110287115): protein ATP1B4 [K01540]
* Atp1b1 (110290643): sodium/potassium-transporting ATPase subunit beta-1 [K01540]
* Atp1b3 (110301197): sodium/potassium-transporting ATPase subunit beta-3 [K01540]
* Atp1b2 (110304973): sodium/potassium-transporting ATPase subunit beta-2 [K01540]
* 110286582: calmodulin [K02183]
* 110286675: calmodulin-alpha-like [K02183]
* 110294847: calmodulin-like [K02183]
* Calm3 (110297869): calmodulin-3 [K02183]
* Calml4 (110302040): calmodulin-like protein 4 isoform X2 [K02183]
* Calm1 (110306434): calmodulin-1 [K02183]
* Calml3 (110308577): calmodulin-like protein 3 [K02183]
* 110308601: calmodulin-4 [K02183]
* Calm2 (110312637): calmodulin-2 [K02183]
* Prkca (110304357): protein kinase C alpha type [K02677; EC 2.7.11.13]
* Agtr1 (110291663): type-1 angiotensin II receptor [K04166]
* 110307911: type-1A angiotensin II receptor [K04166]
* Mc2r (110285054): adrenocorticotropic hormone receptor [K04200]
* Prkacb (110290795): cAMP-dependent protein kinase catalytic subunit beta isoform X2 [K04345; EC 2.7.11.11]
* Prkaca (110300173): cAMP-dependent protein kinase catalytic subunit alpha isoform X1 [K04345; EC 2.7.11.11]
* Atf4 (110310868): cyclic AMP-dependent transcription factor ATF-4 [K04374]
* Atf2 (110286367): cyclic AMP-dependent transcription factor ATF-2 isoform X1 [K04450]
* Nr4a1 (110310281): nuclear receptor subfamily 4 group A member 1 [K04465]
* Camk2a (110284502): calcium/calmodulin-dependent protein kinase type II subunit alpha isoform X1 [K04515; EC 2.7.11.17]
* Camk2d (110290827): calcium/calmodulin-dependent protein kinase type II subunit delta isoform X3 [K04515; EC 2.7.11.17]
* Camk2b (110305925): calcium/calmodulin-dependent protein kinase type II subunit beta isoform X5 [K04515; EC 2.7.11.17]
* Camk2g (110309790): calcium/calmodulin-dependent protein kinase type II subunit gamma isoform X5 [K04515; EC 2.7.11.17]
* Gnas (110308282): guanine nucleotide-binding protein G(s) subunit alpha isoforms XLas isoform X1 [K04632]
* 110308334: neuroendocrine secretory protein 55 [K04632]
* 110285306: guanine nucleotide-binding protein G(q) subunit alpha isoform X1 [K04634]
* Gna11 (110303103): guanine nucleotide-binding protein subunit alpha-11 [K04635]
* Cacna1c (110295755): voltage-dependent calcium channel L type alpha-1C [K04850]
* Cacna1d (110309492): voltage-dependent L-type calcium channel subunit alpha-1D isoform X1 [K04851]
* Cacna1f (110286673): voltage-dependent L-type calcium channel subunit alpha-1F [K04853]
* Cacna1g (110304549): voltage-dependent T-type calcium channel subunit alpha-1G [K04854]
* Cacna1h (110284204): voltage-dependent T-type calcium channel subunit alpha-1H isoform X2 [K04855]
* Cacna1i (110310116): voltage-dependent T-type calcium channel subunit alpha-1I isoform X3 [K04856]
* Cacna1s (110296075): voltage-dependent L-type calcium channel subunit alpha-1S [K04857]
* Kcnk3 (110294545): potassium channel subfamily K member 3 [K04914]
* Kcnk9 (110311006): potassium channel subfamily K member 9 [K04919]
* Itpr1 (110296867): inositol 1,4,5-trisphosphate receptor type 1 isoform X1 [K04958]
* Itpr2 (110295833): inositol 1,4,5-trisphosphate receptor type 2 [K04959]
* Itpr3 (110312193): inositol 1,4,5-trisphosphate receptor type 3 [K04960]
* Kcnj5 (110301701): G protein-activated inward rectifier potassium channel 4 [K04999]
* Pomc (110307137): pro-opiomelanocortin [K05228]
* Atp2b3 (110286561): plasma membrane calcium-transporting ATPase 3 isoform X3 [K05850; EC 7.2.2.10]
* Atp2b2 (110295976): plasma membrane calcium-transporting ATPase 2 isoform X1 [K05850; EC 7.2.2.10]
* Atp2b4 (110299202): plasma membrane calcium-transporting ATPase 4 isoform X1 [K05850; EC 7.2.2.10]
* Atp2b1 (110302903): plasma membrane calcium-transporting ATPase 1 isoform X1 [K05850; EC 7.2.2.10]
* Plcb3 (110285320): 1-phosphatidylinositol 4,5-bisphosphate phosphodiesterase beta-3 isoform X1 [K05858; EC 3.1.4.11]
* Plcb2 (110286326): 1-phosphatidylinositol 4,5-bisphosphate phosphodiesterase beta-2 [K05858; EC 3.1.4.11]
* Plcb4 (110290514): 1-phosphatidylinositol 4,5-bisphosphate phosphodiesterase beta-4 isoform X1 [K05858; EC 3.1.4.11]
* Plcb1 (110308867): 1-phosphatidylinositol 4,5-bisphosphate phosphodiesterase beta-1 isoform X2 [K05858; EC 3.1.4.11]
* Camk4 (110284636): calcium/calmodulin-dependent protein kinase type IV isoform X2 [K05869; EC 2.7.11.17]
* Creb1 (110285614): cyclic AMP-responsive element-binding protein 1 isoform X2 [K05870]
* Prkd3 (110284070): serine/threonine-protein kinase D3 isoform X1 [K06070; EC 2.7.11.13]
* Prkd2 (110297421): serine/threonine-protein kinase D2 [K06070; EC 2.7.11.13]
* Prkd1 (110306947): serine/threonine-protein kinase D1 [K06070; EC 2.7.11.13]
* Lipe (110298158): hormone-sensitive lipase isoform X1 [K07188; EC 3.1.1.79]
* Adcy1 (110305998): adenylate cyclase type 1 [K08041; EC 4.6.1.1]
* Adcy2 (110307661): adenylate cyclase type 2 [K08042; EC 4.6.1.1]
* Adcy3 (110306494): adenylate cyclase type 3 isoform X2 [K08043; EC 4.6.1.1]
* Adcy4 (110309267): adenylate cyclase type 4 [K08044; EC 4.6.1.1]
* Adcy5 (110311373): adenylate cyclase type 5 [K08045; EC 4.6.1.1]
* Adcy6 (110310126): adenylate cyclase type 6 isoform X5 [K08046; EC 4.6.1.1]
* Adcy7 (110299719): adenylate cyclase type 7 isoform X1 [K08047; EC 4.6.1.1]
* Adcy8 (110310371): adenylate cyclase type 8 isoform X1 [K08048; EC 4.6.1.1]
* Adcy9 (110311555): adenylate cyclase type 9 isoform X2 [K08049; EC 4.6.1.1]
* Nr4a2 (110286025): nuclear receptor subfamily 4 group A member 2 isoform X1 [K08558]
* Camk1d (110284925): calcium/calmodulin-dependent protein kinase I [K08794; EC 2.7.11.17]
* Camk1 (110296113): calcium/calmodulin-dependent protein kinase type 1 [K08794; EC 2.7.11.17]
* Camk1g (110299437): calcium/calmodulin-dependent protein kinase type 1G [K08794; EC 2.7.11.17]
* Creb5 (110296203): cyclic AMP-responsive element-binding protein 5 isoform X1 [K09047]
* Creb3l1 (110289497): cyclic AMP-responsive element-binding protein 3-like protein 1 isoform X2 [K09048]
* Creb3l4 (110291408): cyclic AMP-responsive element-binding protein 3-like protein 4 [K09048]
* Creb3 (110292754): cyclic AMP-responsive element-binding protein 3 [K09048]
* Creb3l2 (110296066): cyclic AMP-responsive element-binding protein 3-like protein 2 isoform X1 [K09048]
* Creb3l3 (110303337): cyclic AMP-responsive element-binding protein 3-like protein 3 [K09048]
* Atf6b (110312537): cyclic AMP-dependent transcription factor ATF-6 beta [K09049]
* Atf1 (110310528): cyclic AMP-dependent transcription factor ATF-1 [K09053]
* Agt (110299606): angiotensinogen isoform X1 [K09821]
* Npr1 (110291324): atrial natriuretic peptide receptor 1 [K12323; EC 4.6.1.2]
* Nppa (110293754): natriuretic peptides A [K12334]
* Ldlr (110301054): low-density lipoprotein receptor isoform X1 [K12473]
* Dagla (110285644): sn1-specific diacylglycerol lipase [K13806; EC 3.1.1.116]
* Daglb (110293964): sn1-specific diacylglycerol lipase [K13806; EC 3.1.1.116]
* Scarb1 (110294031): scavenger receptor class B member 1 isoform X1 [K13885]
* Orai1 (110294733): calcium release-activated calcium channel protein 1 [K16056]
* Star (110299988): steroidogenic acute regulatory protein, mitochondrial [K16931]
* Prkce (110312510): protein kinase C epsilon type isoform X1 [K18050; EC 2.7.11.13]
* Pde2a (110297586): cGMP-dependent 3',5'-cyclic phosphodiesterase isoform X3 [K18283; EC 3.1.4.17]
* Prkcb (110297826): protein kinase C beta type isoform X1 [K19662; EC 2.7.11.13]
* Prkcg (110297763): protein kinase C gamma type [K19663; EC 2.7.11.13]

Name of this pathway: Aldosterone synthesis and secretion - Mus caroli (Ryukyu mouse)
KEGG pathway mcal04925
Class: Organismal Systems > Endocrine system
